Glyoxylate and dicarboxylate metabolism in Rickettsia massiliae (strain Mtu5)
Subsystem of Path2Models BMID000000141679, a genome-scale metabolic model of Rickettsia massiliae (strain Mtu5). It holds 13 reactions and 15 genes.
The model assigns no subsystems; reactions are grouped by the KEGG pathway of their KEGG reaction, so a group may be only a fragment of its pathway. Arrows are two-way because the pipeline did not curate directions.

reaction | equation | compartment | EC | gene rule | PMID
MNXR30609_i: isocitrate hydro-lyase (cis-aconitate-forming) | H2O + cis-aconitate(3-) <=> isocitrate(3-) | intracellular | 4.2.1.3 | RMA_1250 | -
MNXR443_i: citrate hydro-lyase (cis-aconitate-forming) | H2O + cis-aconitate(3-) <=> citrate | intracellular | 4.2.1.3, 4.2.1.4 | RMA_1250 or MetaCyc_GJD3_1279_MONOMER | -
MNXR1298_i: acetyl-CoA:oxaloacetate C-acetyltransferase (thioester-hydrolysing) | H2O + acetyl-CoA(4-) + oxaloacetate <=> H(+) + CoA + citrate | intracellular | 2.3.3.1, 2.3.3.3, 4.1.3.7 | RMA_1330 or MetaCyc_GJD3_1361_MONOMER | -
MNXR32767_i: L-Glutamate:ammonia ligase (ADP-forming) | H(+) + L-glutamine zwitterion + ADP + phosphate <=> NH4(+) + ATP + L-glutamate | intracellular | 6.3.1.2 | RMA_0676 or MetaCyc_GJD3_685_MONOMER | -
MNXR35431_i: L-glutamate:ferredoxin oxidoreductase (transaminating) | 2 H(+) + 2 reduced ferredoxin + 2-oxoglutarate + L-glutamine zwitterion <=> 2 oxidized ferredoxin + 2 L-glutamate | intracellular | 1.4.7.1 | MetaCyc_GJD3_5_MONOMER | -
MNXR2758_i: glycine synthase | glycine + (6S)-5,6,7,8-tetrahydrofolate + NAD(+) <=> NADH(2-) + CO(2) + NH4(+) + (6R)-5,10-methylenetetrahydrofolate | intracellular | 1.4.4.2, 1.8.1.4, 2.1.2.10 | MetaCyc_GJD3_799_MONOMER | -
MNXR2619_i: 5,10-Methylenetetrahydrofolate:glycine hydroxymethyltransferase | (6R)-5,10-methylenetetrahydrofolate + H2O + glycine <=> L-serine + (6S)-5,6,7,8-tetrahydrofolate | intracellular | 2.1.2.1 | RMA_1172 or MetaCyc_GJD3_1200_MONOMER | -
MNXR5465_i: L-Serine:glyoxylate aminotransferase | L-serine + glyoxylate <=> glycine + 3-hydroxypyruvate | intracellular | 2.6.1.45 | RMA_1172 | -
MNXR2317_i: 10-Formyltetrahydrofolate amidohydrolase | H2O + 10-formyltetrahydrofolate(2-) <=> H(+) + formate + (6S)-5,6,7,8-tetrahydrofolate | intracellular | 3.5.1.10 | - | -
MNXR7341_i: N-Formyl-L-methionine amidohydrolase | H2O + N-formyl-L-methioninate <=> formate + L-methionine zwitterion | intracellular | 3.5.1.31 | MetaCyc_GJD3_89_MONOMER or MetaCyc_GJD3_687_MONOMER | -
MNXR3464_i: (S)-malate:NAD+ oxidoreductase | H(+) + NADH(2-) + oxaloacetate <=> NAD(+) + (S)-malate | intracellular | 1.1.1.299, 1.1.1.37, 1.1.1.38 | RMA_0536 | -
MNXR4384_i: Propanoyl-CoA:carbon-dioxide ligase (ADP-forming) | H(+) + (S)-methylmalonyl-CoA(5-) + ADP + phosphate <=> ATP + bicarbonate + propionyl-CoA(4-) | intracellular | 6.4.1.3 | RMA_0985 or RMA_0986 | -
MNXR1045_i: hydrogen-peroxide:hydrogen-peroxide oxidoreductase | 2 H2O + dioxygen <=> 2 hydrogen peroxide | intracellular | 1.11.1.21, 1.11.1.6 | - | -

Genes: RMA_1250, MetaCyc_GJD3_1279_MONOMER, RMA_1330, MetaCyc_GJD3_1361_MONOMER, RMA_0536, RMA_0676, MetaCyc_GJD3_685_MONOMER, RMA_1172, MetaCyc_GJD3_1200_MONOMER, RMA_0985, RMA_0986, MetaCyc_GJD3_89_MONOMER, MetaCyc_GJD3_687_MONOMER, MetaCyc_GJD3_799_MONOMER, MetaCyc_GJD3_5_MONOMER